MapMan bin: Protein biosynthesis > organelle machinery > plastidial ribosome > small ribosomal subunit proteome > component psRPS8
Species: Brassica rapa
Database: MapMan bin assignment (PLAZA 5.0)
Identifier: 17.7.2.2.8
Parent bin: Protein biosynthesis > organelle machinery > plastidial ribosome > small ribosomal subunit proteome

Genes assigned to this bin (4):
BraA06t25384Z, BraSC58t46441Z, BraSC138t45553Z, BraSC103t45445Z
